Organism: Caenorhabditis elegans
EC: 2.7.1.32; 2.7.1.82

## Reactions catalysed
Choline => Phosphorylcholine

## Function
Catalyzes the first step in phosphatidylcholine biosynthesis. May contribute to phosphatidylethanolamine biosynthesis. Phosphorylates choline and ethanolamine but the activity is much higher with choline.

Enzyme or complex: Choline kinase alpha (Choline kinase A2, cka-2, UniProt Q2XN11)